Clusters of the STRING functional association network
Organism: Caballeronia sordidicola
Each line gives the genes, then the name.

GCA_000729995_00338; DFH23_08950; GCA_000729995_00340; GCA_000729995_00341; GCA_000729995_00342 -> Mixed, incl. Polyketide metabolic process, and Biotin metabolism
GCA_000729995_00333; DFH23_08946; DFH23_08947; DFH23_08948; DFH23_08949 -> Mixed, incl. Xenobiotic export from cell, and Aldo/keto reductase family
DFH23_03398; DFH23_03397; DFH23_03396; DFH23_03395; DFH23_06390 -> Mixed, incl. Citrate transport, and Terpene metabolic process
DFH23_07476; DFH23_07475; DFH23_07474; DFH23_07473; DFH23_07467; DFH23_07466; DFH23_04469; DFH23_04470; DFH23_04471; GCA_000729995_02338; DFH23_04472; DFH23_00128; DFH23_00127; DFH23_09965; DFH23_00126; GCA_000729995_06115; GCA_000729995_06118; GCA_000729995_06119; DFH23_06904; DFH23_06905; DFH23_06906; DFH23_06907; DFH23_06908; GCA_000729995_06716; DFH23_06913 -> Mixed, incl. Biosynthesis of unsaturated fatty acids, and Helix-turn-helix domain, rpiR family
DFH23_07476; DFH23_07475; DFH23_07474; DFH23_07473; DFH23_07467; DFH23_07466; DFH23_04469; DFH23_04470; DFH23_04471; GCA_000729995_02338; DFH23_04472; DFH23_06904; DFH23_06905; DFH23_06906; DFH23_06907; DFH23_06908; GCA_000729995_06716; DFH23_06913 -> Mixed, incl. Biosynthesis of unsaturated fatty acids, and NADH binding
DFH23_07476; DFH23_07475; DFH23_07474; DFH23_07473; DFH23_07467; DFH23_07466; DFH23_06907; DFH23_06908; GCA_000729995_06716; DFH23_06913 -> Mixed, incl. Biosynthesis of unsaturated fatty acids, and NADH binding
DFH23_07475; DFH23_07474; DFH23_07473; DFH23_07467; DFH23_07466 -> Biosynthesis of unsaturated fatty acids, and NADH binding
DFH23_04469; DFH23_04470; DFH23_04471; GCA_000729995_02338; DFH23_04472 -> Mixed, incl. Bacterial regulatory proteins, gntR family, and Class II Aldolase and Adducin N-terminal domain
DFH23_00128; DFH23_00127; DFH23_09965; DFH23_00126; GCA_000729995_06115 -> Mixed, incl. Acyl-coenzyme A:6-aminopenicillanic acid acyl-transferase, and Helix-turn-helix domain, rpiR family
DFH23_08635; DFH23_08634; DFH23_08633; DFH23_08631; DFH23_08630; dctA-2; DFH23_08039; DFH23_04920; GCA_000729995_06831; DFH23_00105; DFH23_00104 -> Mixed, incl. Dicarboxylic acid transport, and This domain family includes a range of different proteins. Such as antifreeze proteins and flagellar FlgA proteins, and CpaB pilus proteins.
dctA-2; DFH23_08039; DFH23_04920; DFH23_00105; DFH23_00104 -> Mixed, incl. Dicarboxylic acid transport
DFH23_08635; DFH23_08634; DFH23_08633; DFH23_08631; DFH23_08630 -> Mixed, incl. This domain family includes a range of different proteins. Such as antifreeze proteins and flagellar FlgA proteins, and CpaB pilus proteins., and Beta-eliminating lyase
GCA_000729995_00269; GCA_000729995_00270; DFH23_07084; DFH23_08817; DFH23_08884; DFH23_08636; GCA_000729995_02462; GCA_000729995_02478; GCA_000729995_02479; DFH23_03595; DFH23_03594; DFH23_03593; DFH23_03592; DFH23_03481; DFH23_03480; DFH23_07856; DFH23_08063; DFH23_08062; DFH23_02897; DFH23_02896; GCA_000729995_08826 -> Mixed, incl. HxlR-like helix-turn-helix, and 3-beta hydroxysteroid dehydrogenase/isomerase family
GCA_000729995_00269; GCA_000729995_00270; DFH23_07084; DFH23_08817; DFH23_08884; GCA_000729995_02462; DFH23_03595; DFH23_03594; DFH23_03593; DFH23_03592; DFH23_07856; DFH23_08063; DFH23_08062; GCA_000729995_08826 -> Mixed, incl. HxlR-like helix-turn-helix, and 3-beta hydroxysteroid dehydrogenase/isomerase family
DFH23_07084; DFH23_08817; GCA_000729995_02462; DFH23_07856; DFH23_08063; DFH23_08062; GCA_000729995_08826 -> HxlR-like helix-turn-helix
DFH23_08884; DFH23_03595; DFH23_03594; DFH23_03593; DFH23_03592 -> Mixed, incl. L-methylmalonyl-CoA metabolic process, and Sugar (and other) transporter
DFH23_08636; GCA_000729995_02478; GCA_000729995_02479; DFH23_03481; DFH23_03480 -> Suppression of phagosomal maturation
GCA_000729995_00309; GCA_000729995_00310; GCA_000729995_00311; DFH23_03987; cynS; GCA_000729995_01599; GCA_000729995_01601; GCA_000729995_01677; GCA_000729995_01678; GCA_000729995_02304; GCA_000729995_02483; DFH23_01367; DFH23_07674; DFH23_07675; DFH23_07676; DFH23_07677; DFH23_06194; DFH23_01295; DFH23_04966; DFH23_04967; GCA_000729995_04984; GCA_000729995_04985; DFH23_00653; GCA_000729995_05229; DFH23_00426; DFH23_03053; GCA_000729995_06795; GCA_000729995_06853; GCA_000729995_06893; GCA_000729995_06894; GCA_000729995_07058; GCA_000729995_07093; DFH23_02831; DFH23_02660; DFH23_02646; GCA_000729995_08256; DFH23_00443; azoR; GCA_000729995_09025; DFH23_05456; DFH23_05457; GCA_000729995_09037 -> Mixed, incl. Carbonic anhydrase, and Pirin
GCA_000729995_00309; GCA_000729995_00310; GCA_000729995_00311; DFH23_03987; cynS; GCA_000729995_01677; GCA_000729995_01678; GCA_000729995_02483; DFH23_06194; DFH23_01295; DFH23_04966; DFH23_04967; GCA_000729995_04984; GCA_000729995_04985; GCA_000729995_06795; GCA_000729995_06853; GCA_000729995_06893; GCA_000729995_06894; GCA_000729995_07058; GCA_000729995_07093; DFH23_02831; DFH23_02660; DFH23_02646; GCA_000729995_08256; GCA_000729995_09037 -> Mixed, incl. Carbonic anhydrase, and Cyanate metabolic process
GCA_000729995_00309; GCA_000729995_00310; GCA_000729995_00311; DFH23_06194; DFH23_04966; DFH23_04967; GCA_000729995_06795; GCA_000729995_06853; DFH23_02646; GCA_000729995_08256; GCA_000729995_09037 -> Mixed, incl. Carboxymuconolactone decarboxylase family, and Tetracyclin repressor-like, C-terminal domain
DFH23_06194; GCA_000729995_06795; GCA_000729995_06853; DFH23_02646; GCA_000729995_09037 -> Tetracyclin repressor-like, C-terminal domain, and Carboxymuconolactone decarboxylase family
DFH23_03987; cynS; GCA_000729995_01677; GCA_000729995_01678; GCA_000729995_02483; DFH23_01295; GCA_000729995_06893; GCA_000729995_06894; GCA_000729995_07058; GCA_000729995_07093; DFH23_02831; DFH23_02660 -> Carbonic anhydrase, and Cyanate metabolic process
cynS; GCA_000729995_02483; GCA_000729995_06893; GCA_000729995_06894; GCA_000729995_07058; GCA_000729995_07093 -> Carbonic anhydrase, and Cyanate metabolic process
DFH23_03987; GCA_000729995_01677; GCA_000729995_01678; DFH23_01295; DFH23_02831; DFH23_02660 -> Carbonic anhydrase, and Cyanate metabolic process
GCA_000729995_01599; GCA_000729995_01601; GCA_000729995_02304; DFH23_01367; DFH23_07674; DFH23_07675; DFH23_07676; DFH23_07677; DFH23_00653; GCA_000729995_05229; DFH23_00426; DFH23_03053; DFH23_00443; azoR; GCA_000729995_09025; DFH23_05456; DFH23_05457 -> Mixed, incl. Pirin, and Oxidoreductase activity, acting on NAD(P)H, NAD(P) as acceptor
DFH23_03812; DFH23_00651; DFH23_00369; DFH23_00370; thiG; DFH23_00372; GCA_000729995_06494; DFH23_00781; thiC; DFH23_02762; thiE; thiM; DFH23_03868 -> Thiamine diphosphate metabolic process, and Ubiquitin-like modifier activating enzyme activity
GCA_000729995_02304; DFH23_01367; DFH23_07674; DFH23_07675; DFH23_07676; DFH23_07677; DFH23_00653; GCA_000729995_05229; DFH23_00426; DFH23_03053 -> Pirin, and DoxX
GCA_000729995_02304; DFH23_01367; DFH23_07674; DFH23_00426; DFH23_03053 -> Pirin
DFH23_00370; thiG; DFH23_00372; DFH23_00781; thiC; DFH23_03868 -> Thiamine diphosphate metabolic process
GCA_000729995_06767; GCA_000729995_06768; GCA_000729995_06769; GCA_000729995_06770; GCA_000729995_06771; GCA_000729995_06772; GCA_000729995_06773 -> Mixed, incl. Leucine carboxyl methyltransferase, and Ketone body catabolic process
kup; GCA_000729995_04263; DFH23_00151; DFH23_00966; DFH23_01940; GCA_000729995_05737 -> Mixed, incl. SNARE associated Golgi protein, and K+ potassium transporter
DFH23_01864; DFH23_01863; DFH23_04127; GCA_000729995_00067; GCA_000729995_00239; GCA_000729995_00263; GCA_000729995_00264; DFH23_03998; DFH23_08206; DFH23_08207; GCA_000729995_02848; GCA_000729995_02849; GCA_000729995_03315; GCA_000729995_03316; GCA_000729995_03317; DFH23_03321; DFH23_03320; GCA_000729995_04597; GCA_000729995_04598; GCA_000729995_04599; DFH23_04923; DFH23_04924; GCA_000729995_04809; GCA_000729995_04810; GCA_000729995_05316; DFH23_04566; DFH23_04567; GCA_000729995_06033; GCA_000729995_06034; GCA_000729995_06172; GCA_000729995_06173; DFH23_08269; GCA_000729995_07309; GCA_000729995_07310; GCA_000729995_07564; DFH23_06846; DFH23_06845; DFH23_06834; DFH23_06833; GCA_000729995_07737; GCA_000729995_07738; GCA_000729995_07777; GCA_000729995_07972; GCA_000729995_07973; GCA_000729995_07974; GCA_000729995_07975; DFH23_00043; DFH23_00040; GCA_000729995_08206; DFH23_04606; DFH23_04607; DFH23_05293; DFH23_05292; GCA_000729995_08724; GCA_000729995_08725; GCA_000729995_09008; GCA_000729995_09079; GCA_000729995_09080 -> Mixed, incl. Toxin-antitoxin complex, and HipA-like C-terminal domain
DFH23_04127; GCA_000729995_00067; GCA_000729995_00239; GCA_000729995_00263; GCA_000729995_00264; DFH23_08206; DFH23_08207; GCA_000729995_02848; GCA_000729995_02849; GCA_000729995_03315; GCA_000729995_03316; GCA_000729995_03317; GCA_000729995_04597; GCA_000729995_04809; GCA_000729995_04810; DFH23_04566; DFH23_04567; GCA_000729995_06172; GCA_000729995_06173; DFH23_08269; GCA_000729995_07309; GCA_000729995_07310; GCA_000729995_07564; DFH23_06834; DFH23_06833; GCA_000729995_07737; GCA_000729995_07738; GCA_000729995_07972; GCA_000729995_07973; DFH23_00043; DFH23_00040; GCA_000729995_08206; DFH23_05293; DFH23_05292; GCA_000729995_08724; GCA_000729995_08725; GCA_000729995_09008 -> Mixed, incl. Toxin-antitoxin complex, and Regulation of cell growth
DFH23_04127; GCA_000729995_00067; GCA_000729995_00239; GCA_000729995_00263; GCA_000729995_00264; DFH23_08206; DFH23_08207; GCA_000729995_03315; GCA_000729995_03316; GCA_000729995_03317; GCA_000729995_04597; DFH23_04566; DFH23_04567; GCA_000729995_06172; GCA_000729995_06173; DFH23_08269; GCA_000729995_07309; GCA_000729995_07310; GCA_000729995_07564; DFH23_06834; DFH23_06833; GCA_000729995_07737; GCA_000729995_07738; GCA_000729995_07972; GCA_000729995_07973; DFH23_00043; DFH23_00040; GCA_000729995_08206; DFH23_05293; DFH23_05292; GCA_000729995_09008 -> Toxin-antitoxin complex, and Regulation of cell growth
DFH23_04127; GCA_000729995_00067; GCA_000729995_00239; GCA_000729995_00263; GCA_000729995_00264; DFH23_08206; DFH23_08207; GCA_000729995_04597; DFH23_04566; DFH23_04567; GCA_000729995_06172; GCA_000729995_06173; DFH23_08269; GCA_000729995_07309; GCA_000729995_07310; GCA_000729995_07564; DFH23_06834; DFH23_06833; GCA_000729995_07737; GCA_000729995_07738; GCA_000729995_07972; GCA_000729995_07973; GCA_000729995_08206; DFH23_05293; DFH23_05292; GCA_000729995_09008 -> Toxin-antitoxin complex, and Regulation of cell growth
DFH23_04127; GCA_000729995_00067; GCA_000729995_00239; DFH23_08206; DFH23_08207; DFH23_04566; DFH23_04567; GCA_000729995_06172; GCA_000729995_06173; DFH23_08269; GCA_000729995_07309; GCA_000729995_07310; GCA_000729995_07564; DFH23_06834; DFH23_06833; GCA_000729995_08206; DFH23_05293; DFH23_05292; GCA_000729995_09008 -> Toxin-antitoxin complex, and Regulation of cell growth
DFH23_04127; GCA_000729995_00067; GCA_000729995_00239; DFH23_08206; DFH23_08207; GCA_000729995_06172; GCA_000729995_06173; DFH23_08269; GCA_000729995_07309; GCA_000729995_07310; DFH23_06834; DFH23_06833; GCA_000729995_08206; GCA_000729995_09008 -> Toxin-antitoxin complex
DFH23_08206; DFH23_08207; GCA_000729995_07309; GCA_000729995_07310; DFH23_06834; DFH23_06833 -> Toxin-antitoxin complex
DFH23_04127; GCA_000729995_00067; GCA_000729995_00239; DFH23_08269; GCA_000729995_08206 -> Toxin-antitoxin complex
GCA_000729995_02848; GCA_000729995_02849; GCA_000729995_04809; GCA_000729995_04810; GCA_000729995_08724; GCA_000729995_08725 -> Mixed, incl. DNA-binding transcription repressor activity, and Large family of predicted nucleotide-binding domains
